Organism: Brucella daejeonensis. Proteins placed by automatic annotation (unreviewed entries).

Sub-pathway: menaquinol from 1,4-dihydroxy-2-naphthoate
Step 2 of 2: demethylmenaquinone methyltransferase (EC 2.1.1.163); 2-methoxy-6-polyprenyl-1,4-benzoquinol methylase (EC 2.1.1.201). Genes: ubiE (FHS76_002983, A0A7W9AZ34)
  a 2-demethylmenaquinol + S-adenosyl-L-methionine = a menaquinol + S-adenosyl-L-homocysteine + H(+) [RHEA:42640]
  a 2-methoxy-6-(all-trans-polyprenyl)benzene-1,4-diol + S-adenosyl-L-methionine = a 5-methoxy-2-methyl-3-(all-trans-polyprenyl)benzene-1,4-diol + S-adenosyl-L-homocysteine + H(+) [RHEA:28286]

Pathway: menaquinone biosynthesis (quinol/quinone metabolism) in Brucella daejeonensis.
